Organism: Gossypium raimondii
Source: PlantRegMap (part 2 of 4)
Method: promoter scan with the factor's binding motif, no further support

Genes with the motif in their promoter, continued:
Gorai.004G230100, Gorai.004G231000, Gorai.004G231700, Gorai.004G231800, Gorai.004G232000, Gorai.004G232300, Gorai.004G232400, Gorai.004G232800, Gorai.004G233400, Gorai.004G234100, Gorai.004G234600, Gorai.004G235400, Gorai.004G236300, Gorai.004G237100, Gorai.004G237400, Gorai.004G238100, Gorai.004G238300, Gorai.004G238400, Gorai.004G239300, Gorai.004G239800, Gorai.004G241600, Gorai.004G243000, Gorai.004G243100, Gorai.004G243900, Gorai.004G244700,
Gorai.004G244900, Gorai.004G245400, Gorai.004G245500, Gorai.004G245700, Gorai.004G246700, Gorai.004G246800, Gorai.004G247000, Gorai.004G248200, Gorai.004G248700, Gorai.004G249100, Gorai.004G249300, Gorai.004G249400, Gorai.004G250000, Gorai.004G250300, Gorai.004G250800, Gorai.004G251600, Gorai.004G252100, Gorai.004G252500, Gorai.004G253500, Gorai.004G253700, Gorai.004G254600, Gorai.004G254800, Gorai.004G255200, Gorai.004G259000, Gorai.004G259600,
Gorai.004G259700, Gorai.004G259900, Gorai.004G260200, Gorai.004G261100, Gorai.004G261600, Gorai.004G262900, Gorai.004G263600, Gorai.004G263900, Gorai.004G264100, Gorai.004G264200, Gorai.004G264700, Gorai.004G265800, Gorai.004G266200, Gorai.004G267100, Gorai.004G267700, Gorai.004G268300, Gorai.004G268400, Gorai.004G268500, Gorai.004G268900, Gorai.004G269300, Gorai.004G269500, Gorai.004G271200, Gorai.004G271600, Gorai.004G272100, Gorai.004G272900,
Gorai.004G273000, Gorai.004G273100, Gorai.004G273400, Gorai.004G273500, Gorai.004G273600, Gorai.004G273800, Gorai.004G273900, Gorai.004G276500, Gorai.004G276800, Gorai.004G277100, Gorai.004G277400, Gorai.004G278200, Gorai.004G278700, Gorai.004G278900, Gorai.004G279600, Gorai.004G279800, Gorai.004G280600, Gorai.004G281600, Gorai.004G282800, Gorai.004G285000, Gorai.004G285200, Gorai.004G285400, Gorai.004G285700, Gorai.004G288400, Gorai.004G289500,
Gorai.004G290500, Gorai.004G290900, Gorai.004G291100, Gorai.004G291700, Gorai.004G292300, Gorai.004G292900, Gorai.004G293400, Gorai.004G293500, Gorai.004G293600, Gorai.004G293900, Gorai.004G294000, Gorai.005G000400, Gorai.005G000500, Gorai.005G001100, Gorai.005G001500, Gorai.005G001700, Gorai.005G003900, Gorai.005G004100, Gorai.005G004200, Gorai.005G004300, Gorai.005G004700, Gorai.005G005000, Gorai.005G006600, Gorai.005G007300, Gorai.005G008300,
Gorai.005G009000, Gorai.005G010200, Gorai.005G011400, Gorai.005G011600, Gorai.005G011800, Gorai.005G011900, Gorai.005G012200, Gorai.005G012300, Gorai.005G015500, Gorai.005G016800, Gorai.005G017200, Gorai.005G017500, Gorai.005G017900, Gorai.005G018000, Gorai.005G018800, Gorai.005G019600, Gorai.005G019800, Gorai.005G020300, Gorai.005G020600, Gorai.005G020700, Gorai.005G021100, Gorai.005G022700, Gorai.005G022800, Gorai.005G024400, Gorai.005G025000,
Gorai.005G026000, Gorai.005G026300, Gorai.005G026700, Gorai.005G027000, Gorai.005G027100, Gorai.005G027300, Gorai.005G027700, Gorai.005G028000, Gorai.005G028700, Gorai.005G028800, Gorai.005G029200, Gorai.005G029500, Gorai.005G030500, Gorai.005G031800, Gorai.005G032400, Gorai.005G033300, Gorai.005G033600, Gorai.005G033900, Gorai.005G034000, Gorai.005G034400, Gorai.005G034800, Gorai.005G035300, Gorai.005G036900, Gorai.005G037100, Gorai.005G037300,
Gorai.005G037400, Gorai.005G038000, Gorai.005G038100, Gorai.005G038600, Gorai.005G039500, Gorai.005G039900, Gorai.005G041100, Gorai.005G042200, Gorai.005G042400, Gorai.005G042800, Gorai.005G044100, Gorai.005G044800, Gorai.005G046000, Gorai.005G046500, Gorai.005G047100, Gorai.005G047400, Gorai.005G047800, Gorai.005G047900, Gorai.005G048000, Gorai.005G048300, Gorai.005G050200, Gorai.005G050400, Gorai.005G050700, Gorai.005G051000, Gorai.005G051300,
Gorai.005G051400, Gorai.005G052700, Gorai.005G052900, Gorai.005G054200, Gorai.005G055800, Gorai.005G056000, Gorai.005G056200, Gorai.005G057000, Gorai.005G059600, Gorai.005G060400, Gorai.005G060900, Gorai.005G061300, Gorai.005G062000, Gorai.005G062300, Gorai.005G063100, Gorai.005G064200, Gorai.005G065100, Gorai.005G066100, Gorai.005G066400, Gorai.005G067100, Gorai.005G067300, Gorai.005G068500, Gorai.005G068900, Gorai.005G071400, Gorai.005G071800,
Gorai.005G072500, Gorai.005G073000, Gorai.005G074100, Gorai.005G074500, Gorai.005G075000, Gorai.005G075100, Gorai.005G075500, Gorai.005G075700, Gorai.005G076200, Gorai.005G076800, Gorai.005G076900, Gorai.005G077800, Gorai.005G077900, Gorai.005G079000, Gorai.005G080200, Gorai.005G080300, Gorai.005G082200, Gorai.005G082600, Gorai.005G083000, Gorai.005G083700, Gorai.005G086700, Gorai.005G086900, Gorai.005G087000, Gorai.005G087500, Gorai.005G089400,
Gorai.005G091700, Gorai.005G093000, Gorai.005G095900, Gorai.005G096200, Gorai.005G096300, Gorai.005G096700, Gorai.005G097300, Gorai.005G097500, Gorai.005G097800, Gorai.005G097900, Gorai.005G099100, Gorai.005G099200, Gorai.005G100200, Gorai.005G101000, Gorai.005G101400, Gorai.005G101500, Gorai.005G101700, Gorai.005G102000, Gorai.005G102700, Gorai.005G103000, Gorai.005G104900, Gorai.005G105000, Gorai.005G106600, Gorai.005G107100, Gorai.005G108500,
Gorai.005G108700, Gorai.005G109800, Gorai.005G111400, Gorai.005G111700, Gorai.005G112100, Gorai.005G112600, Gorai.005G112700, Gorai.005G113300, Gorai.005G113900, Gorai.005G114500, Gorai.005G115300, Gorai.005G116100, Gorai.005G116300, Gorai.005G116700, Gorai.005G117300, Gorai.005G117600, Gorai.005G118900, Gorai.005G120600, Gorai.005G121600, Gorai.005G122200, Gorai.005G127700, Gorai.005G129500, Gorai.005G130100, Gorai.005G130200, Gorai.005G131700,
Gorai.005G132000, Gorai.005G132700, Gorai.005G132900, Gorai.005G134200, Gorai.005G134600, Gorai.005G135600, Gorai.005G136700, Gorai.005G138000, Gorai.005G138100, Gorai.005G138900, Gorai.005G139000, Gorai.005G139600, Gorai.005G140300, Gorai.005G141300, Gorai.005G141800, Gorai.005G142000, Gorai.005G143400, Gorai.005G143600, Gorai.005G144500, Gorai.005G145400, Gorai.005G146400, Gorai.005G146500, Gorai.005G147500, Gorai.005G148700, Gorai.005G149300,
Gorai.005G149800, Gorai.005G150100, Gorai.005G150200, Gorai.005G151400, Gorai.005G151700, Gorai.005G152900, Gorai.005G154100, Gorai.005G154400, Gorai.005G154700, Gorai.005G156300, Gorai.005G157300, Gorai.005G158400, Gorai.005G158500, Gorai.005G158600, Gorai.005G159100, Gorai.005G159600, Gorai.005G160000, Gorai.005G160600, Gorai.005G161000, Gorai.005G162400, Gorai.005G162600, Gorai.005G164400, Gorai.005G164700, Gorai.005G165800, Gorai.005G166800,
Gorai.005G167000, Gorai.005G167300, Gorai.005G168100, Gorai.005G168600, Gorai.005G170800, Gorai.005G171400, Gorai.005G171700, Gorai.005G171900, Gorai.005G173300, Gorai.005G173500, Gorai.005G175100, Gorai.005G176500, Gorai.005G177000, Gorai.005G177900, Gorai.005G178100, Gorai.005G179500, Gorai.005G180300, Gorai.005G182100, Gorai.005G183000, Gorai.005G184200, Gorai.005G184600, Gorai.005G184700, Gorai.005G184800, Gorai.005G185300, Gorai.005G186100,
Gorai.005G186400, Gorai.005G187900, Gorai.005G189300, Gorai.005G190400, Gorai.005G190600, Gorai.005G192100, Gorai.005G192400, Gorai.005G193800, Gorai.005G194000, Gorai.005G194200, Gorai.005G195000, Gorai.005G195100, Gorai.005G195300, Gorai.005G195700, Gorai.005G196000, Gorai.005G196100, Gorai.005G196200, Gorai.005G196500, Gorai.005G196700, Gorai.005G197300, Gorai.005G197500, Gorai.005G197700, Gorai.005G197800, Gorai.005G198900, Gorai.005G200800,
Gorai.005G201100, Gorai.005G201300, Gorai.005G201600, Gorai.005G201800, Gorai.005G202900, Gorai.005G203000, Gorai.005G203400, Gorai.005G203700, Gorai.005G204700, Gorai.005G204800, Gorai.005G205800, Gorai.005G206300, Gorai.005G206400, Gorai.005G206700, Gorai.005G206900, Gorai.005G212900, Gorai.005G213400, Gorai.005G214300, Gorai.005G214700, Gorai.005G215500, Gorai.005G215700, Gorai.005G216500, Gorai.005G216800, Gorai.005G217600, Gorai.005G217800,
Gorai.005G218200, Gorai.005G218500, Gorai.005G218900, Gorai.005G219600, Gorai.005G220700, Gorai.005G221500, Gorai.005G222500, Gorai.005G222800, Gorai.005G224200, Gorai.005G224600, Gorai.005G225200, Gorai.005G226100, Gorai.005G227800, Gorai.005G230200, Gorai.005G230700, Gorai.005G231400, Gorai.005G232200, Gorai.005G232500, Gorai.005G232900, Gorai.005G233000, Gorai.005G233300, Gorai.005G233600, Gorai.005G234700, Gorai.005G238300, Gorai.005G238400,
Gorai.005G239400, Gorai.005G241000, Gorai.005G241100, Gorai.005G241200, Gorai.005G241600, Gorai.005G241700, Gorai.005G242000, Gorai.005G242200, Gorai.005G242500, Gorai.005G242900, Gorai.005G243100, Gorai.005G243900, Gorai.005G244700, Gorai.005G244900, Gorai.005G245600, Gorai.005G245700, Gorai.005G246000, Gorai.005G246200, Gorai.005G246800, Gorai.005G248400, Gorai.005G248500, Gorai.005G249300, Gorai.005G253300, Gorai.005G254000, Gorai.005G255500,
Gorai.005G255800, Gorai.005G255900, Gorai.005G258200, Gorai.005G258500, Gorai.005G258800, Gorai.005G258900, Gorai.005G259100, Gorai.005G259500, Gorai.005G260000, Gorai.005G260700, Gorai.005G260900, Gorai.005G263600, Gorai.005G263800, Gorai.005G264800, Gorai.005G266400, Gorai.005G266600, Gorai.005G267000, Gorai.005G267300, Gorai.005G268000, Gorai.005G268200, Gorai.005G268400, Gorai.005G268600, Gorai.005G268900, Gorai.005G269600, Gorai.006G000200,
Gorai.006G000500, Gorai.006G001700, Gorai.006G002900, Gorai.006G003300, Gorai.006G003600, Gorai.006G003700, Gorai.006G005500, Gorai.006G005800, Gorai.006G005900, Gorai.006G006700, Gorai.006G007100, Gorai.006G007400, Gorai.006G007500, Gorai.006G007600, Gorai.006G007700, Gorai.006G008700, Gorai.006G009200, Gorai.006G011700, Gorai.006G013300, Gorai.006G013400, Gorai.006G015800, Gorai.006G016200, Gorai.006G018800, Gorai.006G019500, Gorai.006G019600,
Gorai.006G020400, Gorai.006G020700, Gorai.006G021200, Gorai.006G021800, Gorai.006G021900, Gorai.006G022100, Gorai.006G024900, Gorai.006G025500, Gorai.006G025800, Gorai.006G027100, Gorai.006G027400, Gorai.006G029700, Gorai.006G030500, Gorai.006G030800, Gorai.006G031300, Gorai.006G031600, Gorai.006G032600, Gorai.006G032800, Gorai.006G033300, Gorai.006G034400, Gorai.006G035400, Gorai.006G036200, Gorai.006G037800, Gorai.006G038200, Gorai.006G038400,
Gorai.006G038600, Gorai.006G040600, Gorai.006G041400, Gorai.006G042100, Gorai.006G042300, Gorai.006G044200, Gorai.006G045200, Gorai.006G047300, Gorai.006G047600, Gorai.006G048100, Gorai.006G049500, Gorai.006G049800, Gorai.006G054100, Gorai.006G056600, Gorai.006G058500, Gorai.006G059200, Gorai.006G059300, Gorai.006G059400, Gorai.006G060000, Gorai.006G062200, Gorai.006G063400, Gorai.006G065200, Gorai.006G065800, Gorai.006G066100, Gorai.006G069000,
Gorai.006G069100, Gorai.006G069400, Gorai.006G071200, Gorai.006G071700, Gorai.006G071900, Gorai.006G073500, Gorai.006G075600, Gorai.006G076000, Gorai.006G076100, Gorai.006G076500, Gorai.006G076700, Gorai.006G077000, Gorai.006G077100, Gorai.006G077300, Gorai.006G078100, Gorai.006G078400, Gorai.006G079000, Gorai.006G079600, Gorai.006G080200, Gorai.006G080400, Gorai.006G081600, Gorai.006G082100, Gorai.006G082200, Gorai.006G083000, Gorai.006G083200,
Gorai.006G084400, Gorai.006G084700, Gorai.006G085000, Gorai.006G088000, Gorai.006G088300, Gorai.006G092200, Gorai.006G092700, Gorai.006G093300, Gorai.006G093900, Gorai.006G094500, Gorai.006G095100, Gorai.006G095700, Gorai.006G096200, Gorai.006G096300, Gorai.006G096800, Gorai.006G096900, Gorai.006G097000, Gorai.006G099000, Gorai.006G100700, Gorai.006G101900, Gorai.006G102200, Gorai.006G102900, Gorai.006G103600, Gorai.006G104000, Gorai.006G104700,
Gorai.006G105400, Gorai.006G108300, Gorai.006G108600, Gorai.006G109100, Gorai.006G109700, Gorai.006G110300, Gorai.006G110400, Gorai.006G110500, Gorai.006G110800, Gorai.006G111600, Gorai.006G111800, Gorai.006G111900, Gorai.006G113900, Gorai.006G115000, Gorai.006G115600, Gorai.006G115800, Gorai.006G116400, Gorai.006G116800, Gorai.006G117800, Gorai.006G120000, Gorai.006G120400, Gorai.006G121000, Gorai.006G121200, Gorai.006G121300, Gorai.006G121900,
Gorai.006G123800, Gorai.006G124400, Gorai.006G124500, Gorai.006G125000, Gorai.006G126000, Gorai.006G126300, Gorai.006G126500, Gorai.006G127200, Gorai.006G127300, Gorai.006G128500, Gorai.006G129100, Gorai.006G129400, Gorai.006G130800, Gorai.006G132800, Gorai.006G134100, Gorai.006G136200, Gorai.006G136500, Gorai.006G136700, Gorai.006G137000, Gorai.006G137500, Gorai.006G137800, Gorai.006G139600, Gorai.006G140600, Gorai.006G141200, Gorai.006G141600,
Gorai.006G142300, Gorai.006G142600, Gorai.006G143400, Gorai.006G144700, Gorai.006G144900, Gorai.006G145000, Gorai.006G145300, Gorai.006G146000, Gorai.006G146700, Gorai.006G147400, Gorai.006G147500, Gorai.006G147600, Gorai.006G148000, Gorai.006G148300, Gorai.006G150000, Gorai.006G150400, Gorai.006G150700, Gorai.006G151100, Gorai.006G151200, Gorai.006G152200, Gorai.006G153300, Gorai.006G153400, Gorai.006G153500, Gorai.006G154100, Gorai.006G154300,
Gorai.006G154900, Gorai.006G155200, Gorai.006G155400, Gorai.006G155500, Gorai.006G155800, Gorai.006G156000, Gorai.006G156200, Gorai.006G156900, Gorai.006G158600, Gorai.006G159200, Gorai.006G159800, Gorai.006G160500, Gorai.006G161100, Gorai.006G161400, Gorai.006G161500, Gorai.006G162100, Gorai.006G162400, Gorai.006G164400, Gorai.006G164600, Gorai.006G165200, Gorai.006G165500, Gorai.006G165600, Gorai.006G166100, Gorai.006G166200, Gorai.006G166300,
Gorai.006G167600, Gorai.006G168300, Gorai.006G168600, Gorai.006G168900, Gorai.006G169000, Gorai.006G169300, Gorai.006G169500, Gorai.006G169800, Gorai.006G172600, Gorai.006G172900, Gorai.006G173200, Gorai.006G173300, Gorai.006G173500, Gorai.006G174600, Gorai.006G174800, Gorai.006G175200, Gorai.006G175900, Gorai.006G176000, Gorai.006G176100, Gorai.006G176200, Gorai.006G176300, Gorai.006G177000, Gorai.006G179200, Gorai.006G179600, Gorai.006G182800,
Gorai.006G183000, Gorai.006G183500, Gorai.006G184100, Gorai.006G184900, Gorai.006G185200, Gorai.006G186300, Gorai.006G187500, Gorai.006G187600, Gorai.006G188900, Gorai.006G189300, Gorai.006G191800, Gorai.006G191900, Gorai.006G194800, Gorai.006G195400, Gorai.006G196000, Gorai.006G197000, Gorai.006G197200, Gorai.006G197800, Gorai.006G198300, Gorai.006G198600, Gorai.006G198700, Gorai.006G200000, Gorai.006G201700, Gorai.006G203100, Gorai.006G204000,
Gorai.006G205100, Gorai.006G205200, Gorai.006G205300, Gorai.006G206000, Gorai.006G206500, Gorai.006G207400, Gorai.006G207700, Gorai.006G207900, Gorai.006G208300, Gorai.006G209600, Gorai.006G211000, Gorai.006G211500, Gorai.006G211900, Gorai.006G212500, Gorai.006G213300, Gorai.006G216600, Gorai.006G217100, Gorai.006G217200, Gorai.006G217400, Gorai.006G217500, Gorai.006G218700, Gorai.006G220400, Gorai.006G221000, Gorai.006G222800, Gorai.006G223200,
Gorai.006G224900, Gorai.006G225300, Gorai.006G225500, Gorai.006G225900, Gorai.006G227500, Gorai.006G227800, Gorai.006G228000, Gorai.006G228100, Gorai.006G228300, Gorai.006G228900, Gorai.006G229600, Gorai.006G230000, Gorai.006G231900, Gorai.006G232900, Gorai.006G233100, Gorai.006G233200, Gorai.006G233500, Gorai.006G234100, Gorai.006G234200, Gorai.006G235200, Gorai.006G235600, Gorai.006G235900, Gorai.006G236100, Gorai.006G236900, Gorai.006G237700,
Gorai.006G239000, Gorai.006G239100, Gorai.006G239600, Gorai.006G239700, Gorai.006G240300, Gorai.006G240700, Gorai.006G241200, Gorai.006G241600, Gorai.006G242500, Gorai.006G243000, Gorai.006G243200, Gorai.006G243500, Gorai.006G243900, Gorai.006G244000, Gorai.006G245000, Gorai.006G245700, Gorai.006G246600, Gorai.006G246800, Gorai.006G247200, Gorai.006G247600, Gorai.006G247800, Gorai.006G247900, Gorai.006G248900, Gorai.006G250300, Gorai.006G250400,
Gorai.006G251400, Gorai.006G251700, Gorai.006G252500, Gorai.006G254200, Gorai.006G255000, Gorai.006G255300, Gorai.006G255500, Gorai.006G255800, Gorai.006G255900, Gorai.006G256600, Gorai.006G257200, Gorai.006G257300, Gorai.006G259300, Gorai.006G260600, Gorai.006G260800, Gorai.006G260900, Gorai.006G261900, Gorai.006G262000, Gorai.006G262700, Gorai.006G264600, Gorai.006G264800, Gorai.006G265800, Gorai.006G266000, Gorai.006G266200, Gorai.006G268400,
Gorai.006G268500, Gorai.006G268600, Gorai.006G269800, Gorai.006G270200, Gorai.006G270600, Gorai.006G272800, Gorai.006G273100, Gorai.006G274200, Gorai.006G274300, Gorai.006G274400, Gorai.006G274600, Gorai.007G001900, Gorai.007G004800, Gorai.007G004900, Gorai.007G006800, Gorai.007G007500, Gorai.007G008200, Gorai.007G009000, Gorai.007G009200, Gorai.007G009600, Gorai.007G009700, Gorai.007G010400, Gorai.007G011400, Gorai.007G011900, Gorai.007G012700,
Gorai.007G013100, Gorai.007G013300, Gorai.007G014000, Gorai.007G014200, Gorai.007G015400, Gorai.007G015600, Gorai.007G016400, Gorai.007G016600, Gorai.007G018300, Gorai.007G022500, Gorai.007G023000, Gorai.007G024300, Gorai.007G024600, Gorai.007G025300, Gorai.007G028100, Gorai.007G028200, Gorai.007G028400, Gorai.007G028500, Gorai.007G030200, Gorai.007G030400, Gorai.007G030700, Gorai.007G030800, Gorai.007G031500, Gorai.007G031900, Gorai.007G033300,
Gorai.007G034200, Gorai.007G036000, Gorai.007G036700, Gorai.007G036800, Gorai.007G036900, Gorai.007G037100, Gorai.007G037300, Gorai.007G038400, Gorai.007G038600, Gorai.007G038900, Gorai.007G040000, Gorai.007G040100, Gorai.007G042600, Gorai.007G042800, Gorai.007G043000, Gorai.007G043100, Gorai.007G043800, Gorai.007G044400, Gorai.007G044500, Gorai.007G044600, Gorai.007G044700, Gorai.007G044800, Gorai.007G045500, Gorai.007G045700, Gorai.007G045900,
Gorai.007G046000, Gorai.007G046600, Gorai.007G046900, Gorai.007G047100, Gorai.007G047800, Gorai.007G047900, Gorai.007G048300, Gorai.007G050100, Gorai.007G050500, Gorai.007G050900, Gorai.007G052700, Gorai.007G052800, Gorai.007G053600, Gorai.007G053900, Gorai.007G056300, Gorai.007G056900, Gorai.007G057100, Gorai.007G058200, Gorai.007G058900, Gorai.007G059600, Gorai.007G059700, Gorai.007G060500, Gorai.007G062800, Gorai.007G063400, Gorai.007G064700,
Gorai.007G066000, Gorai.007G066100, Gorai.007G066200, Gorai.007G067100, Gorai.007G067400, Gorai.007G069000, Gorai.007G069100, Gorai.007G069600, Gorai.007G070500, Gorai.007G071400, Gorai.007G073000, Gorai.007G073300, Gorai.007G073700, Gorai.007G074100, Gorai.007G075300, Gorai.007G075500, Gorai.007G076100, Gorai.007G076200, Gorai.007G076400, Gorai.007G076900, Gorai.007G077600, Gorai.007G078700, Gorai.007G078800, Gorai.007G079300, Gorai.007G083000,
Gorai.007G084500, Gorai.007G085500, Gorai.007G085700, Gorai.007G086600, Gorai.007G086700, Gorai.007G087100, Gorai.007G087900, Gorai.007G088600, Gorai.007G089700, Gorai.007G089900, Gorai.007G090000, Gorai.007G091500, Gorai.007G091800, Gorai.007G091900, Gorai.007G093400, Gorai.007G094100, Gorai.007G095000, Gorai.007G095500, Gorai.007G096800, Gorai.007G098600, Gorai.007G099500, Gorai.007G101500, Gorai.007G101600, Gorai.007G102000, Gorai.007G102400,
Gorai.007G102500, Gorai.007G102800, Gorai.007G102900, Gorai.007G103100, Gorai.007G103400, Gorai.007G103700, Gorai.007G104600, Gorai.007G104900, Gorai.007G106000, Gorai.007G106600, Gorai.007G106800, Gorai.007G106900, Gorai.007G107300, Gorai.007G108800, Gorai.007G109200, Gorai.007G109600, Gorai.007G110100, Gorai.007G110300, Gorai.007G110700, Gorai.007G111200, Gorai.007G111600, Gorai.007G112500, Gorai.007G112700, Gorai.007G114200, Gorai.007G115800,
Gorai.007G116100, Gorai.007G116900, Gorai.007G117100, Gorai.007G119100, Gorai.007G119200, Gorai.007G120500, Gorai.007G120600, Gorai.007G122100, Gorai.007G124100, Gorai.007G125600, Gorai.007G127100, Gorai.007G129400, Gorai.007G130300, Gorai.007G130500, Gorai.007G130600, Gorai.007G130800, Gorai.007G131300, Gorai.007G131500, Gorai.007G131800, Gorai.007G132700, Gorai.007G133200, Gorai.007G133900, Gorai.007G134400, Gorai.007G137100, Gorai.007G137800,
Gorai.007G137900, Gorai.007G138500, Gorai.007G138700, Gorai.007G139400, Gorai.007G139500, Gorai.007G141000, Gorai.007G141500, Gorai.007G141700, Gorai.007G142500, Gorai.007G143200, Gorai.007G143500, Gorai.007G143700, Gorai.007G143900, Gorai.007G144000, Gorai.007G144100, Gorai.007G144500, Gorai.007G145200, Gorai.007G145900, Gorai.007G146200, Gorai.007G146300, Gorai.007G146400, Gorai.007G147100, Gorai.007G147800, Gorai.007G148600, Gorai.007G148800,
Gorai.007G149100, Gorai.007G149600, Gorai.007G149700, Gorai.007G150300, Gorai.007G152000, Gorai.007G152400, Gorai.007G152500, Gorai.007G155300, Gorai.007G156000, Gorai.007G156400, Gorai.007G157300, Gorai.007G157700, Gorai.007G157900, Gorai.007G158900, Gorai.007G159600, Gorai.007G159800, Gorai.007G159900, Gorai.007G161500, Gorai.007G162100, Gorai.007G162600, Gorai.007G162700, Gorai.007G162900, Gorai.007G163400, Gorai.007G163500, Gorai.007G163600,
Gorai.007G163900, Gorai.007G164200, Gorai.007G164600, Gorai.007G166100, Gorai.007G166600, Gorai.007G167300, Gorai.007G168100, Gorai.007G170500, Gorai.007G171000, Gorai.007G171100, Gorai.007G171200, Gorai.007G172200, Gorai.007G173600, Gorai.007G174400, Gorai.007G175500, Gorai.007G179100, Gorai.007G179500, Gorai.007G179800, Gorai.007G181000, Gorai.007G181100, Gorai.007G181400, Gorai.007G181700, Gorai.007G182000, Gorai.007G182300, Gorai.007G182400,
Gorai.007G182700, Gorai.007G182800, Gorai.007G183400, Gorai.007G185700, Gorai.007G187500, Gorai.007G188200, Gorai.007G188800, Gorai.007G189400, Gorai.007G190100, Gorai.007G190200, Gorai.007G190500, Gorai.007G191300, Gorai.007G191700, Gorai.007G192400, Gorai.007G192700, Gorai.007G194800, Gorai.007G195100, Gorai.007G195900, Gorai.007G196600, Gorai.007G196900, Gorai.007G197900, Gorai.007G198600, Gorai.007G200700, Gorai.007G201500, Gorai.007G202500,
Gorai.007G203000, Gorai.007G204000, Gorai.007G204400, Gorai.007G205600, Gorai.007G205700, Gorai.007G210400, Gorai.007G212500, Gorai.007G213300, Gorai.007G213600, Gorai.007G213800, Gorai.007G215500, Gorai.007G215800, Gorai.007G215900, Gorai.007G216900, Gorai.007G220000, Gorai.007G220400, Gorai.007G220500, Gorai.007G220800, Gorai.007G220900, Gorai.007G221700, Gorai.007G221900, Gorai.007G222000, Gorai.007G223100, Gorai.007G223500, Gorai.007G223800,
Gorai.007G225300, Gorai.007G225600, Gorai.007G226500, Gorai.007G227400, Gorai.007G228000, Gorai.007G229400, Gorai.007G229700, Gorai.007G229900, Gorai.007G230800, Gorai.007G231000, Gorai.007G231100, Gorai.007G231200, Gorai.007G232400, Gorai.007G232900, Gorai.007G233100, Gorai.007G233500, Gorai.007G233800, Gorai.007G234700, Gorai.007G236300, Gorai.007G236400, Gorai.007G236900, Gorai.007G237600, Gorai.007G238500, Gorai.007G238600, Gorai.007G240000,
Gorai.007G240600, Gorai.007G240900, Gorai.007G241300, Gorai.007G241500, Gorai.007G241900, Gorai.007G242000, Gorai.007G242100, Gorai.007G242400, Gorai.007G243300, Gorai.007G243600, Gorai.007G244000, Gorai.007G244700, Gorai.007G246700, Gorai.007G247200, Gorai.007G248000, Gorai.007G248100, Gorai.007G248900, Gorai.007G249900, Gorai.007G250000, Gorai.007G250900, Gorai.007G251300, Gorai.007G252400, Gorai.007G252600, Gorai.007G253200, Gorai.007G253900,
Gorai.007G254000, Gorai.007G255300, Gorai.007G256200, Gorai.007G256700, Gorai.007G257100, Gorai.007G258400, Gorai.007G258700, Gorai.007G259000, Gorai.007G259400, Gorai.007G259600, Gorai.007G259900, Gorai.007G260500, Gorai.007G261700, Gorai.007G261800, Gorai.007G262000, Gorai.007G263100, Gorai.007G263800, Gorai.007G265700, Gorai.007G265900, Gorai.007G266300, Gorai.007G266600, Gorai.007G267600, Gorai.007G268700, Gorai.007G272000, Gorai.007G273100,
Gorai.007G273500, Gorai.007G274900, Gorai.007G275100, Gorai.007G276300, Gorai.007G276600, Gorai.007G278400, Gorai.007G279600, Gorai.007G279700, Gorai.007G280400, Gorai.007G282800, Gorai.007G284000, Gorai.007G284600, Gorai.007G285000, Gorai.007G285100, Gorai.007G285900, Gorai.007G286200, Gorai.007G288900, Gorai.007G289100, Gorai.007G290800, Gorai.007G290900, Gorai.007G291700, Gorai.007G293200, Gorai.007G293600, Gorai.007G293800, Gorai.007G294400

Regulon: Gorai.002G124900 targets
